# RNA processing > RNA modification > tRNA maturation > tRNA methylation > tRNA guanine-methyltransferase (TRM3)

Organism: Beta vulgaris subsp. vulgaris
Source: MapMan bin assignment (MapMan store resource 534)

Genes assigned to this bin (1):
- bv5_105260_cqpq

Identifier: 16.2.4.12.8
Parent bin: RNA processing > RNA modification > tRNA maturation > tRNA methylation
